Pathway: Lysine degradation - Idiomarina sp. X4
KEGG pathway idi00310
Organism: Idiomarina sp. X4 (Prokaryotes > Bacteria > other Gammaproteobacteria > Idiomarina)
Derived from the reference map by orthology, which does not show that the pathway is active here.
Class: Metabolism > Amino acid metabolism

Reactions:
* 5-Oxopentanoate <=> Glutarate. 5-Oxopentanoate + NAD+ + H2O <=> Glutarate + NADH + H+ (R02401, EC 1.2.1.20). Catalysed by succinate-semialdehyde dehydrogenase / glutarate-semialdehyde dehydrogenase: gabD (CWC33_08570).
* Glutaryl-CoA => Crotonoyl-CoA. Glutaryl-CoA + Electron-transferring flavoprotein <=> Crotonoyl-CoA + Reduced electron-transferring flavoprotein + CO2 (R02488, EC 1.3.8.6). Catalysed by glutaryl-CoA dehydrogenase: CWC33_04865.
* Crotonoyl-CoA => (S)-3-Hydroxybutanoyl-CoA. (S)-3-Hydroxybutanoyl-CoA <=> Crotonoyl-CoA + H2O (R03026, EC 4.2.1.17). Catalysed by 3-hydroxyacyl-CoA dehydrogenase / enoyl-CoA hydratase / 3-hydroxybutyryl-CoA epimerase: CWC33_01210; 3-hydroxyacyl-CoA dehydrogenase / enoyl-CoA hydratase / 3-hydroxybutyryl-CoA epimerase / enoyl-CoA isomerase: CWC33_05445.
* (S)-3-Hydroxybutanoyl-CoA <=> Acetoacetyl-CoA. (S)-3-Hydroxybutanoyl-CoA + NAD+ <=> Acetoacetyl-CoA + NADH + H+ (R01975, EC 1.1.1.35). Catalysed by 3-hydroxyacyl-CoA dehydrogenase / enoyl-CoA hydratase / 3-hydroxybutyryl-CoA epimerase: CWC33_01210; 3-hydroxyacyl-CoA dehydrogenase / enoyl-CoA hydratase / 3-hydroxybutyryl-CoA epimerase / enoyl-CoA isomerase: CWC33_05445.
* Acetoacetyl-CoA => Acetyl-CoA. 2 Acetyl-CoA <=> CoA + Acetoacetyl-CoA (R00238, EC 2.3.1.9). Catalysed by acetyl-CoA C-acetyltransferase: CWC33_00545.
* [Dihydrolipoyllysine-residue succinyltransferase] S-glutaryldihydrolipoyllysine => Glutaryl-CoA. Glutaryl-CoA + Enzyme N6-(dihydrolipoyl)lysine <=> CoA + [Dihydrolipoyllysine-residue succinyltransferase] S-glutaryldihydrolipoyllysine (R02571, EC 2.3.1.61). Catalysed by 2-oxoglutarate dehydrogenase E2 component (dihydrolipoamide succinyltransferase): CWC33_10750.
* Enzyme N6-(dihydrolipoyl)lysine => Enzyme N6-(lipoyl)lysine. Enzyme N6-(dihydrolipoyl)lysine + NAD+ <=> Enzyme N6-(lipoyl)lysine + NADH + H+ (R07618, EC 1.8.1.4). Catalysed by dihydrolipoyl dehydrogenase: lpdA (CWC33_03395).
* 4-Trimethylammoniobutanal => 4-Trimethylammoniobutanoate. 4-Trimethylammoniobutanal + NAD+ + H2O <=> 4-Trimethylammoniobutanoate + NADH + H+ (R03283, EC 1.2.1.3). Catalysed by aldehyde dehydrogenase (NAD+): CWC33_08565.
